Organism: Asparagus officinalis
Source: MapMan bin assignment (PLAZA 5.0)

Genes assigned to this bin (1):
- evm.TU.AsparagusV1_02.2118.V1.1

MapMan bin: DNA damage response > mismatch repair (MMR) > MLH1-PMS1 heterodimer > component PMS1
Identifier: 14.7.2.2
Parent bin: DNA damage response > mismatch repair (MMR) > MLH1-PMS1 heterodimer
